Aminoacyl-tRNA biosynthesis - Alteromonas naphthalenivorans
KEGG pathway alt00970
Organism: Alteromonas naphthalenivorans (Prokaryotes > Bacteria > other Gammaproteobacteria > Alteromonas)
Genes are placed on KEGG's reference pathway by orthology. The organism may not use every step.
Class: Genetic Information Processing > Translation

Reactions
* L-Tyrosine => L-Tyrosyl-tRNA(Tyr). ATP + L-Tyrosine + tRNA(Tyr) <=> AMP + Diphosphate + L-Tyrosyl-tRNA(Tyr) (R02918, EC 6.1.1.1). Catalysed by tyrosyl-tRNA synthetase: ambt_01630.
* L-Alanine => L-Alanyl-tRNA. ATP + L-Alanine + tRNA(Ala) <=> AMP + Diphosphate + L-Alanyl-tRNA (R03038, EC 6.1.1.7). Catalysed by alanyl-tRNA synthetase: alaS (ambt_13085).
* L-Arginine => L-Arginyl-tRNA(Arg). ATP + L-Arginine + tRNA(Arg) <=> AMP + Diphosphate + L-Arginyl-tRNA(Arg) (R03646, EC 6.1.1.19). Catalysed by arginyl-tRNA synthetase: argS (ambt_12810).
* L-Asparagine => L-Asparaginyl-tRNA(Asn). ATP + L-Asparagine + tRNA(Asn) <=> AMP + Diphosphate + L-Asparaginyl-tRNA(Asn) (R03648, EC 6.1.1.22). Catalysed by asparaginyl-tRNA synthetase: asnC (ambt_11875).
* L-Cysteine => L-Cysteinyl-tRNA(Cys). ATP + L-Cysteine + tRNA(Cys) <=> AMP + Diphosphate + L-Cysteinyl-tRNA(Cys) (R03650, EC 6.1.1.16). Catalysed by cysteinyl-tRNA synthetase: cysS (ambt_05195).
* L-Glutamine => Glutaminyl-tRNA. ATP + L-Glutamine + tRNA(Gln) <=> AMP + Diphosphate + Glutaminyl-tRNA (R03652, EC 6.1.1.18). Catalysed by glutaminyl-tRNA synthetase: ambt_07675.
* Glycine => Glycyl-tRNA(Gly). ATP + Glycine + tRNA(Gly) <=> AMP + Diphosphate + Glycyl-tRNA(Gly) (R03654, EC 6.1.1.14). Catalysed by glycyl-tRNA synthetase alpha chain: glyQ (ambt_00035); glycyl-tRNA synthetase beta chain: glyS (ambt_00030).
* L-Histidine => L-Histidyl-tRNA(His). ATP + L-Histidine + tRNA(His) <=> AMP + Diphosphate + L-Histidyl-tRNA(His) (R03655, EC 6.1.1.21). Catalysed by histidyl-tRNA synthetase: hisS (ambt_03975).
* L-Isoleucine => L-Isoleucyl-tRNA(Ile). ATP + L-Isoleucine + tRNA(Ile) <=> AMP + Diphosphate + L-Isoleucyl-tRNA(Ile) (R03656, EC 6.1.1.5). Catalysed by isoleucyl-tRNA synthetase: ileS (ambt_04140).
* L-Leucine => L-Leucyl-tRNA. ATP + L-Leucine + tRNA(Leu) <=> AMP + Diphosphate + L-Leucyl-tRNA (R03657, EC 6.1.1.4). Catalysed by leucyl-tRNA synthetase: leuS (ambt_09515).
* L-Lysine => L-Lysyl-tRNA. ATP + L-Lysine + tRNA(Lys) <=> AMP + Diphosphate + L-Lysyl-tRNA (R03658, EC 6.1.1.6). Catalysed by lysyl-tRNA synthetase, class II: lysS (ambt_12755).
* L-Methionine => L-Methionyl-tRNA. ATP + L-Methionine + tRNA(Met) <=> AMP + Diphosphate + L-Methionyl-tRNA (R03659, EC 6.1.1.10). Catalysed by methionyl-tRNA synthetase: metG (ambt_05225).
* L-Methionyl-tRNA + 10-Formyltetrahydrofolate <=> Tetrahydrofolate + N-Formylmethionyl-tRNA (R03940, EC 2.1.2.9). Catalysed by methionyl-tRNA formyltransferase: ambt_00100.
* L-Phenylalanine => L-Phenylalanyl-tRNA(Phe). ATP + L-Phenylalanine + tRNA(Phe) <=> AMP + Diphosphate + L-Phenylalanyl-tRNA(Phe) (R03660, EC 6.1.1.20). Catalysed by phenylalanyl-tRNA synthetase alpha chain: ambt_10465; phenylalanyl-tRNA synthetase beta chain: pheT (ambt_10460).
* L-Proline => L-Prolyl-tRNA(Pro). ATP + L-Proline + tRNA(Pro) <=> AMP + Diphosphate + L-Prolyl-tRNA(Pro) (R03661, EC 6.1.1.15). Catalysed by prolyl-tRNA synthetase: ambt_04035.
* L-Serine => L-Seryl-tRNA(Ser). ATP + L-Serine + tRNA(Ser) <=> AMP + Diphosphate + L-Seryl-tRNA(Ser) (R03662, EC 6.1.1.11). Catalysed by seryl-tRNA synthetase: ambt_08450.
* L-Threonine => L-Threonyl-tRNA(Thr). ATP + L-Threonine + tRNA(Thr) <=> AMP + Diphosphate + L-Threonyl-tRNA(Thr) (R03663, EC 6.1.1.3). Catalysed by threonyl-tRNA synthetase: thrS (ambt_10700).
* L-Tryptophan => L-Tryptophanyl-tRNA(Trp). ATP + L-Tryptophan + tRNA(Trp) <=> AMP + Diphosphate + L-Tryptophanyl-tRNA(Trp) (R03664, EC 6.1.1.2). Catalysed by tryptophanyl-tRNA synthetase: ambt_16225.
* L-Valine => L-Valyl-tRNA(Val). ATP + L-Valine + tRNA(Val) <=> AMP + Diphosphate + L-Valyl-tRNA(Val) (R03665, EC 6.1.1.9). Catalysed by valyl-tRNA synthetase: valS (ambt_01425).
* L-Aspartate => L-Aspartyl-tRNA(Asp). tRNA(Asp) + L-Aspartate + ATP <=> L-Aspartyl-tRNA(Asp) + Diphosphate + AMP (R05577, EC 6.1.1.12). Catalysed by aspartyl-tRNA synthetase: aspS (ambt_12135).
* L-Glutamate => L-Glutamyl-tRNA(Glu). tRNA(Glu) + L-Glutamate + ATP <=> L-Glutamyl-tRNA(Glu) + Diphosphate + AMP (R05578, EC 6.1.1.17). Catalysed by glutamyl-tRNA synthetase: gltX (ambt_11755).
* L-Serine => L-Seryl-tRNA(Sec). ATP + L-Serine + tRNA(Sec) <=> AMP + Diphosphate + L-Seryl-tRNA(Sec) (R08218, EC 6.1.1.11). Catalysed by seryl-tRNA synthetase: ambt_08450.

Other genes on the map
* ambt_t22254: tRNA-Ala [K14218]
* ambt_t22264: tRNA-Ala [K14218]
* ambt_t22280: tRNA-Ala [K14218]
* ambt_t22332: tRNA-Ala [K14218]
* ambt_t22362: tRNA-Arg [K14219]
* ambt_t22356: tRNA-Arg [K14219]
* ambt_t22358: tRNA-Arg [K14219]
* ambt_t22374: tRNA-Arg [K14219]
* ambt_t22272: tRNA-Arg [K14219]
* ambt_t22352: tRNA-Asn [K14220]
* ambt_t22350: tRNA-Asn [K14220]
* ambt_t22304: tRNA-Asp [K14221]
* ambt_t22310: tRNA-Asp [K14221]
* ambt_t22308: tRNA-Asp [K14221]
* ambt_t22306: tRNA-Asp [K14221]
* ambt_t22292: tRNA-Cys [K14222]
* ambt_t22314: tRNA-Gln [K14223]
* ambt_t22322: tRNA-Gln [K14223]
* ambt_t22320: tRNA-Gln [K14223]
* ambt_t22324: tRNA-Glu [K14224]
* ambt_t22326: tRNA-Glu [K14224]
* ambt_t22328: tRNA-Glu [K14224]
* ambt_t22330: tRNA-Glu [K14224]
* ambt_t22260: tRNA-Gly [K14225]
* ambt_t22294: tRNA-Gly [K14225]
* ambt_t22368: tRNA-Gly [K14225]
* ambt_t22370: tRNA-Gly [K14225]
* ambt_t22274: tRNA-His [K14226]
* ambt_t22252: tRNA-Ile [K14227]
* ambt_t22266: tRNA-Ile [K14227]
* ambt_t22282: tRNA-Ile [K14227]
* ambt_t22276: tRNA-Leu [K14228]
* ambt_t22318: tRNA-Leu [K14228]
* ambt_t22268: tRNA-Leu [K14228]
* ambt_t22290: tRNA-Leu [K14228]
* ambt_t22302: tRNA-Leu [K14228]
* ambt_t22378: tRNA-Leu [K14228]
* ambt_t22344: tRNA-Lys [K14229]
* ambt_t22348: tRNA-Lys [K14229]
* ambt_t22346: tRNA-Lys [K14229]
* ambt_t22286: tRNA-Met [K14230]
* ambt_t22288: tRNA-Met [K14230]
* ambt_t22316: tRNA-Met [K14230]
* ambt_t22364: tRNA-Met [K14230]
* ambt_t22372: tRNA-Phe [K14231]
* ambt_t22270: tRNA-Pro [K14232]
* ambt_t22278: tRNA-Pro [K14232]
* ambt_t22284: tRNA-Pro [K14232]
* ambt_t22342: tRNA-Ser [K14233]
* ambt_t22296: tRNA-Ser [K14233]
* ambt_t22298: tRNA-Ser [K14233]
* ambt_t22300: tRNA-Ser [K14233]
* ambt_t22360: tRNA-Ser [K14233]
* ambt_t22256: tRNA-Thr [K14234]
* ambt_t22366: tRNA-Thr [K14234]
* ambt_t22262: tRNA-Thr [K14234]
* ambt_t22354: tRNA-Trp [K14235]
* ambt_t22376: tRNA-Trp [K14235]
* ambt_t22258: tRNA-Tyr [K14236]
* ambt_t22334: tRNA-Val [K14237]
* ambt_t22336: tRNA-Val [K14237]
* ambt_t22338: tRNA-Val [K14237]
* ambt_t22340: tRNA-Val [K14237]
* ambt_t22312: tRNA-Val [K14237]
